Alanine, aspartate and glutamate metabolism - Campylobacter fetus subsp. venerealis 84-112
KEGG pathway cfz00250
Organism: Campylobacter fetus subsp. venerealis 84-112 (Prokaryotes > Bacteria > Campylobacterota > Campylobacter)
Genes are placed on KEGG's reference pathway by orthology. The organism may not use every step.
Class: Metabolism > Amino acid metabolism

## Reactions
* Succinate semialdehyde => Succinate. Succinate semialdehyde + NAD+ + H2O <=> Succinate + NADH + H+ (R00713, EC 1.2.1.16). Catalysed by succinate-semialdehyde dehydrogenase / glutarate-semialdehyde dehydrogenase: CSG_10750.
* Succinate semialdehyde => Succinate. Succinate semialdehyde + NADP+ + H2O <=> Succinate + NADPH + H+ (R00714, EC 1.2.1.16, 1.2.1.79). Catalysed by succinate-semialdehyde dehydrogenase / glutarate-semialdehyde dehydrogenase: CSG_10750.
* L-Glutamate <=> Ammonia + 2-Oxoglutarate. L-Glutamate + NADP+ + H2O <=> 2-Oxoglutarate + Ammonia + NADPH + H+ (R00248, EC 1.4.1.13, 1.4.1.4). Catalysed by glutamate dehydrogenase (NADP+): CSG_16930; glutamate synthase (NADPH) large chain: CSG_16220; glutamate synthase (NADPH) small chain: CSG_16210.
* L-Glutamine + 2-Oxoglutarate => L-Glutamate. 2 L-Glutamate + NADP+ <=> L-Glutamine + 2-Oxoglutarate + NADPH + H+ (R00114, EC 1.4.1.13). Catalysed by glutamate synthase (NADPH) large chain: CSG_16220; glutamate synthase (NADPH) small chain: CSG_16210.
* L-Glutamate => L-Glutamine. ATP + L-Glutamate + Ammonia <=> ADP + Orthophosphate + L-Glutamine (R00253, EC 6.3.1.2). Catalysed by glutamine synthetase: CSG_9410.
* L-Glutamine => Ammonia + L-Glutamate. L-Glutamine + H2O <=> L-Glutamate + Ammonia (R00256, EC 3.5.1.2, 6.3.5.5). Catalysed by carbamoyl-phosphate synthase large subunit: CSG_3990; carbamoyl-phosphate synthase small subunit: CSG_4540; phosphoribosylformylglycinamidine synthase subunit PurQ / glutaminase: CSG_10440.
* L-Glutamine => Carbamoyl phosphate. 2 ATP + L-Glutamine + HCO3- + H2O <=> 2 ADP + Orthophosphate + L-Glutamate + Carbamoyl phosphate (R00575, EC 6.3.5.5). Catalysed by carbamoyl-phosphate synthase large subunit: CSG_3990; carbamoyl-phosphate synthase small subunit: CSG_4540.
* L-Glutamine => D-Glucosamine 6-phosphate. L-Glutamine + D-Fructose 6-phosphate <=> L-Glutamate + D-Glucosamine 6-phosphate (R00768, EC 2.6.1.16). Catalysed by glutamine---fructose-6-phosphate transaminase (isomerizing): CSG_2330.
* L-Glutamine => 5-Phosphoribosylamine. 5-Phosphoribosylamine + Diphosphate + L-Glutamate <=> L-Glutamine + 5-Phospho-alpha-D-ribose 1-diphosphate + H2O (R01072, EC 2.4.2.14). Catalysed by amidophosphoribosyltransferase: CSG_3800.
* (S)-1-Pyrroline-5-carboxylate <=> L-Glutamate. (S)-1-Pyrroline-5-carboxylate + NAD+ + 2 H2O <=> L-Glutamate + NADH + H+ (R00707, EC 1.2.1.88). Catalysed by RHH-type transcriptional regulator, proline utilization regulon repressor / proline dehydrogenase / delta 1-pyrroline-5-carboxylate dehydrogenase: CSG_13880.
* (S)-1-Pyrroline-5-carboxylate <=> L-Glutamate. (S)-1-Pyrroline-5-carboxylate + NADP+ + 2 H2O <=> L-Glutamate + NADPH + H+ (R00708, EC 1.2.1.88). Catalysed by RHH-type transcriptional regulator, proline utilization regulon repressor / proline dehydrogenase / delta 1-pyrroline-5-carboxylate dehydrogenase: CSG_13880.
* L-Aspartate <=> Oxaloacetate. L-Aspartate + 2-Oxoglutarate <=> Oxaloacetate + L-Glutamate (R00355, EC 2.6.1.1). Catalysed by aspartate aminotransferase: CSG_10950.
* L-Asparagine => L-Aspartate. L-Asparagine + H2O <=> L-Aspartate + Ammonia (R00485, EC 3.5.1.1). Catalysed by L-asparaginase: CSG_9700.
* L-Aspartate => Fumarate. L-Aspartate <=> Fumarate + Ammonia (R00490, EC 4.3.1.1). Catalysed by aspartate ammonia-lyase: CSG_17770.
* L-Aspartate <=> D-Aspartate (R00491, EC 5.1.1.13). Catalysed by aspartate racemase: CSG_15500.
* L-Aspartate <=> L-Asparagine. ATP + L-Aspartate + L-Glutamine + H2O <=> AMP + Diphosphate + L-Asparagine + L-Glutamate (R00578, EC 6.3.5.4). Catalysed by asparagine synthase (glutamine-hydrolysing): CSG_17450, CSG_17510.
* L-Aspartate => N6-(1,2-Dicarboxyethyl)-AMP. GTP + IMP + L-Aspartate <=> GDP + Orthophosphate + N6-(1,2-Dicarboxyethyl)-AMP (R01135, EC 6.3.4.4). Catalysed by adenylosuccinate synthase: CSG_4500.
* N6-(1,2-Dicarboxyethyl)-AMP => Fumarate. N6-(1,2-Dicarboxyethyl)-AMP <=> Fumarate + AMP (R01083, EC 4.3.2.2). Catalysed by adenylosuccinate lyase: CSG_19870.
* L-Aspartate => N-Carbamoyl-L-aspartate. Carbamoyl phosphate + L-Aspartate <=> Orthophosphate + N-Carbamoyl-L-aspartate (R01397, EC 2.1.3.2). Catalysed by aspartate carbamoyltransferase catalytic subunit: CSG_16120.
* L-Aspartate => N-(L-Arginino)succinate. ATP + L-Citrulline + L-Aspartate <=> AMP + Diphosphate + N-(L-Arginino)succinate (R01954, EC 6.3.4.5). Catalysed by argininosuccinate synthase: CSG_11470.
* N-(L-Arginino)succinate => Fumarate. N-(L-Arginino)succinate <=> Fumarate + L-Arginine (R01086, EC 4.3.2.1). Catalysed by argininosuccinate lyase: CSG_14430.
